Valine degradation

Organism: Ipomoea triloba
Source: Plant Reactome R-ITR-1119479; GO: L-valine catabolic process (GO:0006574)

Inferred computationally, by protein orthology, from the curated rice pathway; names of forms and residue numbers follow that pathway's proteins.

Part of: Amino acid catabolism

Steps in order:

Step 1: Conversion of L-Val to KIV
Equation: 2OG + L-Val → KIV + L-Glu
Compartment: mitochondrial matrix
Enzyme or catalyst: Homologues of Branched-chain amino acid aminotransferase, branched-chain-amino-acid:2-oxoglutarate transaminase activity (EC 2.6.1.42)
Where:
  2OG = 2-oxoglutarate(2-)
  L-Val = L-valine zwitterion
  KIV = 3-methyl-2-oxobutanoate
  L-Glu = L-glutamate(1-)
  Homologues of Branched-chain amino acid aminotransferase = any of LOC116023117, LOC116022427
Followed by: step 2

Step 2: Conversion of KIV to ISB-CoA
Equation: CoA-SH + KIV + NAD+ → CO2 + ISB-CoA + NADH
Compartment: mitochondrial matrix
Enzyme or catalyst: 2-oxoisovalerate dehydrogenase, obsolete branched-chain alpha-keto acid dehydrogenase activity (EC 1.2.1.25)
Where:
  CoA-SH = coenzyme A(4-)
  ISB-CoA = isobutyryl-CoA(4-)
  2-oxoisovalerate dehydrogenase = complex of Homologues of 2-oxoisovalerate dehydrogenase alpha subunit, LOC116024021
  Homologues of 2-oxoisovalerate dehydrogenase alpha subunit = any of LOC116028332, LOC116012752
Followed by: step 3

Step 3: Conversion of ISB-CoA to MACR-CoA
Equation: FAD + ISB-CoA → FADH2 + MACR-CoA
Compartment: mitochondrial matrix
Enzyme or catalyst: LOC116025595, 3-methylbutanoyl-CoA dehydrogenase activity (EC 1.3.8.4)
Where:
  MACR-CoA = methacrylyl-CoA(4-)
Followed by: step 4

Step 4: Conversion of MACR-CoA to 3-hydroxy-isobutyryl-CoA
Equation: H2O + MACR-CoA → 3-hydroxy-isobutyryl-CoA
Compartment: mitochondrial matrix
Enzyme or catalyst: Homologues of enoyl-CoA hydratase, enoyl-CoA hydratase activity (EC 4.2.1.17)
Where:
  3-hydroxy-isobutyryl-CoA = 3-hydroxy-2-methylpropanoyl-CoA
  Homologues of enoyl-CoA hydratase = any of LOC116013760, LOC115998532
Followed by: step 5

Step 5: Conversion of 3-hydroxy-isobutyryl-CoA to 3-hydroxy-isobutyrate
Equation: H2O + 3-hydroxy-isobutyryl-CoA → 3-hydroxy-isobutyrate + CoA-SH
Compartment: mitochondrial matrix
Enzyme or catalyst: LOC116005502, 3-hydroxyisobutyryl-CoA hydrolase activity (EC 3.1.2.4)
Where:
  3-hydroxy-isobutyrate = 3-hydroxyisobutyric acid
Followed by: step 6

Step 6: Conversion of 3-hydroxy-isobutyrate to methylmalonate-semialdehyde
Equation: 3-hydroxy-isobutyrate + NAD+ → NADH + methylmalonate-semialdehyde
Compartment: mitochondrial matrix
Enzyme or catalyst: LOC116031380 [mitochondrial inner membrane], 3-hydroxyisobutyrate dehydrogenase activity (EC 1.1.1.31)
Where:
  methylmalonate-semialdehyde = (S)-methylmalonate semialdehyde
Followed by: step 7

Step 7: Conversion of methylmalonate-semialdehyde to Propionyl-CoA
Equation: methylmalonate-semialdehyde + CoA-SH + NAD+ → PROP-CoA + CO2 + NADH
Compartment: mitochondrial matrix
Enzyme or catalyst: Homologues of Methylmalonate-semialdehyde dehydrogenase, methylmalonate-semialdehyde dehydrogenase (acylating, NAD+) activity (EC 1.2.1.27)
Where:
  PROP-CoA = propionyl-CoA(4-)
  Homologues of Methylmalonate-semialdehyde dehydrogenase = any of LOC116029472, LOC116033693

Members (12): LOC115998532, LOC116005502, LOC116012752, LOC116013760, LOC116022427, LOC116023117, LOC116024021, LOC116025595, LOC116028332, LOC116029472, LOC116031380, LOC116033693